L-phenylalanine biosynthesis in Chlamydomonas incerta

Class: Amino-acid biosynthesis. Proteins placed by automatic annotation (unreviewed entries).

Sub-pathway: phenylpyruvate from prephenate
Step 1 of 1: prephenate dehydratase (EC 4.2.1.51). Genes: HXX76_005061 (A0A835TGX1)
  prephenate + H(+) = 3-phenylpyruvate + CO2 + H2O [RHEA:21648]
